# Pyruvate metabolism - Nitrosotalea devaniterrae
KEGG pathway ndv00620
Organism: Nitrosotalea devaniterrae (Prokaryotes > Archaea > Nitrososphaerota > Nitrosotalea)
Genes are placed on KEGG's reference pathway by orthology. The organism may not use every step.
Class: Metabolism > Carbohydrate metabolism

[Reactions]
Pyruvate <=> Acetyl-CoA. 2 Reduced ferredoxin + Acetyl-CoA + CO2 + 2 H+ <=> 2 Oxidized ferredoxin + Pyruvate + CoA (R01196, EC 1.2.7.11). Catalysed by 2-oxoglutarate/2-oxoacid ferredoxin oxidoreductase subunit alpha: korA (NDEV_0366); 2-oxoglutarate/2-oxoacid ferredoxin oxidoreductase subunit beta: korB (NDEV_0367).
Oxaloacetate <=> (S)-Malate. (S)-Malate + NAD+ <=> Oxaloacetate + NADH + H+ (R00342, EC 1.1.1.37). Catalysed by malate dehydrogenase: mdh (NDEV_0298).
Acetyl phosphate => Acetate. Acetyl phosphate + H2O <=> Acetate + Orthophosphate (R00317, EC 3.6.1.7). Catalysed by acylphosphatase: acyP (NDEV_1900).
Acetate <=> Acetyl adenylate. ATP + Acetate <=> Diphosphate + Acetyl adenylate (R00316, EC 6.2.1.1). Catalysed by acetyl-CoA synthetase: acsA (NDEV_0733).
Acetyl adenylate <=> Acetyl-CoA. Acetyl adenylate + CoA <=> AMP + Acetyl-CoA (R00236, EC 6.2.1.1). Catalysed by acetyl-CoA synthetase: acsA.
Acetyl-CoA => Acetoacetyl-CoA. 2 Acetyl-CoA <=> CoA + Acetoacetyl-CoA (R00238, EC 2.3.1.9). Catalysed by acetyl-CoA C-acetyltransferase: NDEV_1024, NDEV_1984.
(S)-Malate <=> Pyruvate. (S)-Malate + NAD+ <=> Pyruvate + CO2 + NADH + H+ (R00214, EC 1.1.1.38). Catalysed by malate dehydrogenase (oxaloacetate-decarboxylating): ytsJ (NDEV_1387).
Acetyl-CoA => alpha-Isopropylmalate. alpha-Isopropylmalate + CoA <=> Acetyl-CoA + 3-Methyl-2-oxobutanoic acid + H2O (R01213, EC 2.3.3.13). Catalysed by 2-isopropylmalate synthase: leuA (NDEV_1173).
Oxaloacetate <=> Phosphoenolpyruvate. ATP + Oxaloacetate <=> ADP + Phosphoenolpyruvate + CO2 (R00341, EC 4.1.1.49). Catalysed by phosphoenolpyruvate carboxykinase (ATP): pckA (NDEV_0339).
Ethanol <=> Acetaldehyde. Ethanol + NADP+ <=> Acetaldehyde + NADPH + H+ (R00746, EC 1.1.1.2). Catalysed by alcohol dehydrogenase (NADP+): yahK (NDEV_0718).
Ethanol <=> Acetaldehyde. Ethanol + NAD+ <=> Acetaldehyde + NADH + H+ (R00754, EC 1.1.1.1). Catalysed by alcohol dehydrogenase, propanol-preferring: adh (NDEV_0270).
(R)-S-Lactoylglutathione => (R)-Lactate. (R)-S-Lactoylglutathione + H2O <=> Glutathione + (R)-Lactate (R01736, EC 3.1.2.6). Catalysed by hydroxyacylglutathione hydrolase: NDEV_0287.
(R)-S-Lactoylglutathione <=> Methylglyoxal. (R)-S-Lactoylglutathione <=> Glutathione + Methylglyoxal (R02530, EC 4.4.1.5). Catalysed by lactoylglutathione lyase: NDEV_1093.
